CRYBB1: predicted functional interactions
Reactome functional interaction network. Organism: Homo sapiens.

CRYBB1 has a predicted functional interaction (classifier score) with CRYBA1 (0.95), CRYBA2 (0.94), CRYBA4 (0.99), CRYBB3 (0.93), CRYGC (0.94).